UDP-alpha-D-glucuronate biosynthesis in Streptomyces roseirectus

Class: Nucleotide-sugar biosynthesis. Proteins placed by automatic annotation (unreviewed entries).

Sub-pathway: UDP-alpha-D-glucuronate from UDP-alpha-D-glucose
Step 1 of 1: UDP-glucose 6-dehydrogenase (EC 1.1.1.22). Genes: IAG44_24780 (A0A7H0IHQ1), IAG44_40135 (A0A7H0IQF0)
  UDP-alpha-D-glucose + 2 NAD(+) + H2O = UDP-alpha-D-glucuronate + 2 NADH + 3 H(+) [RHEA:23596]
